MapMan bin: Protein modification > phosphorylation > CMGC protein kinase superfamily > CK-II protein kinase heterodimer
Species: Utricularia gibba
Database: MapMan bin assignment (PLAZA 5.0)
Identifier: 18.4.3.9
Parent bin: Protein modification > phosphorylation > CMGC protein kinase superfamily
Child terms with annotated genes: Protein modification > phosphorylation > CMGC protein kinase superfamily > CK-II protein kinase heterodimer > catalytic subunit alpha (3); Protein modification > phosphorylation > CMGC protein kinase superfamily > CK-II protein kinase heterodimer > regulatory subunit beta (3)

Protein modification > phosphorylation > CMGC protein kinase superfamily > CK-II protein kinase heterodimer > catalytic subunit alpha (3):
unitig_899.g14580, unitig_736.g22605, unitig_899.g14583

Protein modification > phosphorylation > CMGC protein kinase superfamily > CK-II protein kinase heterodimer > regulatory subunit beta (3):
unitig_0.g1336, unitig_22.g5408, unitig_8.g3847
